# UMOD
Organism: Homo sapiens
Evidence: text mining, prediction, high-throughput screens or automatic expansion of pathway diagrams; not curated as such by hand
Identifier: P07911
Protein name: Uromodulin

Text-mined or predicted regulation:
- Transcription factors without a cited paper, each regulates transcription of UMOD: CEBPA [HOCOMOCO, JASPAR, PAZAR, DoRothEA confidence C]; CTCF, FOXA1, TFAP2C [PAZAR, DoRothEA confidence D]